Organism: Eumeta japonica. Proteins placed by automatic annotation (unreviewed entries).

Member: enoyl-CoA hydratase (EC 4.2.1.17); 3-hydroxyacyl-CoA dehydrogenase (EC 1.1.1.35); long-chain-3-hydroxyacyl-CoA dehydrogenase (EC 1.1.1.211). Genes: HADHA (EVAR_48715_1, A0A4C1XCU6)
  a (3S)-3-hydroxyacyl-CoA = a (2E)-enoyl-CoA + H2O [RHEA:16105]
  a (3S)-3-hydroxyacyl-CoA + NAD(+) = a 3-oxoacyl-CoA + NADH + H(+) [RHEA:22432]
  a 4-saturated-(3S)-3-hydroxyacyl-CoA = a (3E)-enoyl-CoA + H2O [RHEA:20724]
  (3S)-hydroxyhexadecanoyl-CoA + NAD(+) = 3-oxohexadecanoyl-CoA + NADH + H(+) [RHEA:31159]
  (3S)-hydroxydecanoyl-CoA + NAD(+) = 3-oxodecanoyl-CoA + NADH + H(+) [RHEA:31187]
  (3S)-hydroxyoctanoyl-CoA + NAD(+) = 3-oxooctanoyl-CoA + NADH + H(+) [RHEA:31195]
  (3S)-hydroxyhexadecanoyl-CoA = (2E)-hexadecenoyl-CoA + H2O [RHEA:31163]
  (3S)-3-hydroxydodecanoyl-CoA = (2E)-dodecenoyl-CoA + H2O [RHEA:31075]
  (3S)-hydroxyoctanoyl-CoA = (2E)-octenoyl-CoA + H2O [RHEA:31199]
  (3S)-hydroxytetradecanoyl-CoA + NAD(+) = 3-oxotetradecanoyl-CoA + NADH + H(+) [RHEA:31167]
  (3S)-3-hydroxydodecanoyl-CoA + NAD(+) = 3-oxododecanoyl-CoA + NADH + H(+) [RHEA:31179]
  1'-[1,2-di-(9Z,12Z-octadecadienoyl)-sn-glycero-3-phospho]-3'-[1-(9Z,12Z-octadecadienoyl)-sn-glycero-3-phospho]-glycerol + (9Z)-octadecenoyl-CoA = 1'-[1,2-di-(9Z,12Z-octadecadienoyl)-sn-glycero-3-phospho]-3'-[1-(9Z,12Z-octadecadienoyl)-2-(9Z-octadecenoyl)-sn-glycero-3-phospho]-glycerol + CoA [RHEA:43676]
  1'-[1,2-di-(9Z,12Z-octadecadienoyl)-sn-glycero-3-phospho]-3'-[1-(9Z,12Z-octadecadienoyl)-sn-glycero-3-phospho]-glycerol + (9Z,12Z)-octadecadienoyl-CoA = 1',3'-bis-[1,2-di-(9Z,12Z-octadecadienoyl)-sn-glycero-3-phospho]-glycerol + CoA [RHEA:43672]
  1'-[1,2-di-(9Z,12Z-octadecadienoyl)-sn-glycero-3-phospho]-3'-[1-(9Z,12Z-octadecadienoyl)-sn-glycero-3-phospho]-glycerol + hexadecanoyl-CoA = 1'-[1,2-di-(9Z,12Z-octadecadienoyl)-sn-glycero-3-phospho]-3'-[1-(9Z,12Z-octadecadienoyl)-2-hexadecanoyl-sn-glycero-3-phospho]-glycerol + CoA [RHEA:43680]
  a long-chain (3S)-3-hydroxy fatty acyl-CoA + NAD(+) = a long-chain 3-oxo-fatty acyl-CoA + NADH + H(+) [RHEA:52656]
Member. Genes: ChAT (EVAR_54250_1, A0A4C1YFU0), Cpt2 (EVAR_59015_1, A0A4C1ZES0)
  4,8-dimethylnonanoyl-CoA + (R)-carnitine = O-4,8-dimethylnonanoyl-(R)-carnitine + CoA [RHEA:44860]
Other members. Genes: Ech1 (EVAR_103479_1, A0A4C1T900), EVAR_21553_1 (A0A4C1XPV2)

Pathway: fatty acid beta-oxidation (lipid metabolism) in Eumeta japonica.
